Pathway: D-Amino acid metabolism - Aromatoleum bremense
KEGG pathway abre00470
Organism: Aromatoleum bremense (Prokaryotes > Bacteria > Betaproteobacteria > Aromatoleum)
The steps and any description are KEGG's general ones. This genome's genes are matched to them by orthology.
Class: Metabolism > Metabolism of other amino acids

Reactions
D-Ornithine <=> 5-Amino-2-oxopentanoic acid. D-Ornithine + 2-Oxo acid <=> 5-Amino-2-oxopentanoic acid + D-Amino acid (R02459, EC 2.6.1.21). Catalysed by D-alanine transaminase: pbN1_18760.
D-Arginine <=> 5-Guanidino-2-oxopentanoate. D-Arginine + 2-Oxo acid <=> 5-Guanidino-2-oxopentanoate + D-Amino acid (R02924, EC 2.6.1.21). Catalysed by D-alanine transaminase: pbN1_18760.
L-Alanine <=> D-Alanine (R00401, EC 5.1.1.1). Catalysed by alanine racemase: alr (pbN1_21360).
D-Alanine <=> Pyruvate. D-Alanine + 2-Oxoglutarate <=> Pyruvate + D-Glutamate (R01148, EC 2.6.1.21). Catalysed by D-alanine transaminase: pbN1_18760.
D-Alanine => D-Alanyl-D-alanine. ATP + 2 D-Alanine <=> ADP + Orthophosphate + D-Alanyl-D-alanine (R01150, EC 6.3.2.4). Catalysed by D-alanine-D-alanine ligase: ddl (pbN1_27020).
D-Alanine <=> Pyruvate. D-Amino acid + Pyruvate <=> 2-Oxo acid + D-Alanine (R01344, EC 2.6.1.21). Catalysed by D-alanine transaminase: pbN1_18760.
D-Glutamate => UDP-N-acetylmuramoyl-L-alanyl-D-glutamate. ATP + UDP-N-acetylmuramoyl-L-alanine + D-Glutamate <=> ADP + Orthophosphate + UDP-N-acetylmuramoyl-L-alanyl-D-glutamate (R02783, EC 6.3.2.9). Catalysed by UDP-N-acetylmuramoylalanine--D-glutamate ligase: murD (pbN1_26980).
L-Glutamate <=> D-Glutamate (R00260, EC 5.1.1.3). Catalysed by glutamate racemase: murI (pbN1_28910).
D-Phenylalanine => Phenylpyruvate. D-Phenylalanine + H2O + Quinone <=> Phenylpyruvate + Ammonia + Hydroquinone (R01374, EC 1.4.5.1). Catalysed by D-amino-acid dehydrogenase: dadA (pbN1_10610).
D-Phenylalanine <=> Phenylpyruvate. D-Phenylalanine + 2-Oxoglutarate <=> Phenylpyruvate + D-Glutamate (R01582, EC 2.6.1.21). Catalysed by D-alanine transaminase: pbN1_18760.
LL-2,6-Diaminoheptanedioate <=> meso-2,6-Diaminoheptanedioate (R02735, EC 5.1.1.7). Catalysed by diaminopimelate epimerase: dapF (pbN1_24190).
meso-2,6-Diaminoheptanedioate => L-Lysine. meso-2,6-Diaminoheptanedioate <=> L-Lysine + CO2 (R00451, EC 4.1.1.20). Catalysed by diaminopimelate decarboxylase: lysA (pbN1_14680), pbN1_28220.
D-Lysine => 6-Amino-2-oxohexanoate. D-Lysine + 2-Oxo acid <=> 6-Amino-2-oxohexanoate + D-Amino acid (R02851, EC 2.6.1.21). Catalysed by D-alanine transaminase: pbN1_18760.
